Pathway: Folate transport and metabolism - Corallococcus exiguus
KEGG pathway cexi04981
Organism: Corallococcus exiguus (Prokaryotes > Bacteria > Myxococcota > Corallococcus)
Projected from a reference pathway through KEGG orthologs, so not all of it need apply to this organism.
Class: Organismal Systems > Digestive system

## Genes
* ACN6A2_33040: 5-formyltetrahydrofolate cyclo-ligase [K01934; EC 6.3.3.2]
* ACN6A2_25660: dihydrofolate reductase [K00287; EC 1.5.1.3]
* glyA (ACN6A2_03545): (GenBank) serine hydroxymethyltransferase [K00600; EC 2.1.2.1]
* ACN6A2_25665: thymidylate synthase [K00560; EC 2.1.1.45]
* metH (ACN6A2_07045): (GenBank) methionine synthase [K00548; EC 2.1.1.13]
